Organism: Rattus norvegicus
EC: 2.4.2.14
Copies in the complex: 4

Reactions catalysed
5-Phosphoribosylamine + Pyrophosphate + L-Glutamic acid <=> L-Glutamine + Phosphoribosyl pyrophosphate + Water

Enzyme or complex: Amidophosphoribosyltransferase (Ppat, UniProt P35433)